Organism: Mus musculus (translated from human by orthology)
Evidence: text mining, prediction, high-throughput screens or automatic expansion of pathway diagrams; not curated as such by hand

Text-mined or predicted regulation:
Mitf (Microphthalmia-associated transcription factor) induces transcription of [this gene product] [ExTRI, PAZAR, DoRothEA confidence D; PMID 23980096]
Tal1 (T-cell acute lymphocytic leukemia protein 1 homolog) induces transcription of [this gene product] [ExTRI; PMID 23980096]
Transcription factors without a cited paper, each regulates transcription of [this gene product]: Cebpa, Ctcf, Esr1, Fos, Foxa1, Foxp1, Gata3, Hnf4a, Tfap2c, Vdr [PAZAR, DoRothEA confidence D]; E2f4 [ARACNe-GTEx, ReMap, DoRothEA confidence C]; Egr1 [JASPAR, PAZAR, ReMap, DoRothEA confidence B]; Elf1 [ENCODE-proximal, HOCOMOCO, JASPAR, ReMap, DoRothEA confidence C]; Ets1 [JASPAR, PAZAR, DoRothEA confidence C]; Foxp2, Gabpa, Irf2, Kdm5b, Maz, Mxi1, Neurod1, Nfya, Nr2c2, Nrf1, Pax5, Rxra, Six5, Snai2, Thap1, Usf1, Usf2, Yy1, Zbtb7a, Zeb1, Zhx1, Zhx2, Zkscan1, Znf592 [ReMap, DoRothEA confidence D]; Gtf2b, Myc [ENCODE-proximal]; Sp1 [JASPAR, ReMap, DoRothEA confidence C]; Srebf2, Tcf12, Tcf3 [HOCOMOCO, ReMap, DoRothEA confidence C]

Target: Sbno2
Identifier: Q7TNB8
Protein name: Protein strawberry notch homolog 2